L-valine biosynthesis in Desulfobaculum bizertense DSM 18034

Class: Amino-acid biosynthesis. Proteins placed by automatic annotation (unreviewed entries).

Sub-pathway: L-valine from pyruvate
Step 2 of 4: ketol-acid reductoisomerase (NADP(+)) (EC 1.1.1.86); ketol-acid reductoisomerase [NAD(P)(+)] (EC 1.1.1.383). Genes: ilvC (SAMN02745702_02686, A0A1T4WV17)
  (2R)-2,3-dihydroxy-3-methylbutanoate + NADP(+) = (2S)-2-acetolactate + NADPH + H(+) [RHEA:22068]
  (2R,3R)-2,3-dihydroxy-3-methylpentanoate + NADP(+) = (S)-2-ethyl-2-hydroxy-3-oxobutanoate + NADPH + H(+) [RHEA:13493]
Step 3 of 4: dihydroxy-acid dehydratase (EC 4.2.1.9). Genes: ilvD (SAMN02745702_02014, A0A1T4WBN6)
  (2R)-2,3-dihydroxy-3-methylbutanoate = 3-methyl-2-oxobutanoate + H2O [RHEA:24809]
  (2R,3R)-2,3-dihydroxy-3-methylpentanoate = (S)-3-methyl-2-oxopentanoate + H2O [RHEA:27694]
Step 4 of 4: branched-chain-amino-acid transaminase (EC 2.6.1.42). Genes: ilvE (SAMN02745702_01711, A0A1T4W6A0)
  L-valine + 2-oxoglutarate = 3-methyl-2-oxobutanoate + L-glutamate [RHEA:24813]
  L-isoleucine + 2-oxoglutarate = (S)-3-methyl-2-oxopentanoate + L-glutamate [RHEA:24801]
  L-leucine + 2-oxoglutarate = 4-methyl-2-oxopentanoate + L-glutamate [RHEA:18321]
